EMBL GEMs Paramesorhizobium deserti A 3 E: genome-scale metabolic model of Paramesorhizobium deserti A 3 E
Built automatically with CarveMe from the RefSeq genome (Machado et al. 2018, PMID 30192979).

The model has 1839 reactions, 1281 metabolites and 1065 genes. Metabolites by compartment: cytosol 902, periplasm 204, extracellular space 175.
The model file names no subsystems; reactions are grouped by the subsystem or pathway that their identifiers have in BiGG, VMH, KEGG or MetaCyc, so a group may be only a fragment of its pathway.

Subsystems (reactions, genes):
- Exchange and demand reactions: 176, 0
- Cofactor and Prosthetic Group Biosynthesis: 143, 123
- Transport, Inner Membrane: 139, 130
- Glycerophospholipid metabolism: 137, 20
- Cell Envelope Biosynthesis: 128, 50
- Alternate Carbon Metabolism: 109, 114
- Nucleotide Salvage Pathway: 91, 63
- Transport, Outer Membrane Porin: 81, 5
- Transport: 73, 121
- Membrane Lipid Metabolism: 57, 32
- Arginine and proline metabolism: 42, 41
- Inorganic Ion Transport and Metabolism: 42, 39
- Murein Recycling: 31, 25
- Transport, extracellular: 29, 21
- Oxidative Phosphorylation: 27, 37
- Reactions with no subsystem: 23, 15
- Purine and Pyrimidine Biosynthesis: 22, 21
- Glycolysis / Gluconeogenesis: 20, 29
- Transport, Outer Membrane: 19, 9
- Methionine Metabolism: 19, 16
- Valine, leucine, and isoleucine metabolism: 18, 23
- Tyrosine, Tryptophan, and Phenylalanine Metabolism: 18, 25
- Histidine metabolism: 17, 23
- Lysine metabolism: 16, 11
- Lipopolysaccharide Biosynthesis / Recycling: 15, 11
- Folate Metabolism: 14, 15
- PHAs Metabolism: 14, 1
- Amino acids and related molecules: 13, 9
- Threonine and Lysine Metabolism: 13, 19
- Pentose phosphate pathway: 13, 17
- Murein Biosynthesis: 12, 8
- Carbohydrates and related molecules: 11, 8
- Cysteine Metabolism: 10, 22
- Glycine and Serine Metabolism: 10, 13
- Citric Acid Cycle: 9, 12
- Tyrosine metabolism: 8, 6
- Aromatic Compounds Degradation, B Ketoadipate pathway: 7, 9
- Alanine and Aspartate Metabolism: 7, 13
- Phosphate and sulfur: 7, 1
- 4 hydroxyphenylacetate catabolism: 6, 4
- Nucleotides and nucleic acids: 6, 6
- Aromatic Compound degradation: 6, 5
- Pyruvate metabolism: 6, 8
- Nitrogen metabolism: 6, 8
- Methylglyoxal Metabolism: 6, 10
- Anaplerotic Reactions: 6, 8
- Central Metabolism: 5, 9
- Vitamins and Cofactor Biosynthesis: 4, 4
- Nucleotides: 4, 3
- Amino Acid Metabolism: 4, 5
- Sulfur metabolism: 4, 3
- Glutamate metabolism: 4, 8
- Glycolysis: 3, 4
- Fatty Acid Degradation: 3, 5
- Riboflavin metabolism: 3, 5
- Lysine biosynthesis: 3, 2
- Nucleotide Metabolism: 3, 3
- TCA cycle: 3, 4
- Glycerolipid metabolism: 3, 6
- ATP-driven transport: 3, 16
- Other Amino Acid Metabolism: 3, 4
- Membrane bioenergetics: 3, 1
- Pyrimidine catabolism: 3, 3
- Polyprenyl Metabolism: 3, 2
- Fatty acid activation: 3, 1
- Fructose and mannose metabolism: 3, 3
- Putative Transporters: 3, 1
- Galactose metabolism: 3, 0
- Glyoxylate and dicarboxylate metabolism: 3, 6
- Glycine, serine, alanine, and threonine metabolism: 3, 3
- Mannan Metabolism: 3, 1
- Lipids: 2, 1
- Propanoate metabolism: 2, 2
- Redox Metabolism: 2, 3
- Glycine, serine and threonine metabolism: 2, 3
- Alternate Carbon and Nitrogen source, Amines and Polyamines Metabolism: 2, 3
- Butanoate metabolism: 2, 2
- Fatty acid synthesis: 2, 4
- Glycerolipid Synthesis: 2, 1
- Folate biosynthesis: 2, 1
- Glyoxylate Metabolism: 2, 1
- Calvin cycle/Pentose phosphate pathway: 2, 1
- Terpenoid backbone biosynthesis: 2, 2
- Pyrimidine metabolism: 2, 1
- Sugar Metabolism: 2, 1
- NAD Metabolism: 2, 2
- Biomass and maintenance functions: 2, 2
- Gluconeogenesis: 2, 2
- Respiration: 2, 2
- Benzoate degradation: 1, 2
- Urea cycle and metabolism of amino groups: 1, 1
- Pyruvate Met: 1, 1
- Coenzymes and prosthetic groups: 1, 1
- Purine metabolism (De novo): 1, 2
- IMP Biosynthesis: 1, 2
- Stickland Reaction: 1, 1
- Phenylalanine, tyrosine and tryptophan biosynthesis: 1, 0
- Urea cycle/amino group metabolism: 1, 1
- Cellulose Metabolism: 1, 1
- Other function: 1, 1
- UTP/CTP de novo Synthesis: 1, 1
- Valine, leucine and isoleucine degradation: 1, 0
- Methane metabolism: 1, 7
- Membrane Metabolism: 1, 0
- Purine metabolism: 1, 1
- Channel-type facilitator: 1, 4
- Laminarine Metabolism: 1, 1
- Starch and sucrose metabolism: 1, 1
- Inositol phosphate metabolism: 1, 2
- 1 2 Propanediol Catabolism: 1, 1
- Inositol Metabolism: 1, 1
- Nicotinate and nicotinamide metabolism: 1, 1
- Other: 1, 0
- Glutathione metabolism: 1, 1
- Vitamin B6 metabolism: 1, 1
- Raffinose Metabolism: 1, 0
- Carbon fixation: 1, 2
- Pentose and glucuronate interconversions: 1, 1
- PEP-dependent transporter: 1, 0
- Secondary transporters: 1, 0
- Cofactor Metabolism: 1, 0
- Oxidoreduction of electron transfer metabolites: 1, 1
- SUCC transport: 1, 1
- FUM transport: 1, 0
- Cofactor and Prosthetic Group Metabolism: 1, 3
- Thiamine metabolism: 1, 1
- Tryptophan metabolism: 1, 4
- UREA CYCLE: 1, 7

Biomass reaction Biomass reaction: 0.000215957 10-Formyltetrahydrofolate + 0.497466 L-Alanine + 0.000215957 S-Adenosyl-L-methionine + 0.286451 L-Arginine + 0.233442 L-Asparagine + 0.233442 L-Aspartate + 52.4155 ATP + 0.00504062 Calcium + 0.00504062 Chloride + 0.000557809 Coenzyme A + 9.68419e-05 Co2+ + 0.129292 CTP + 0.000686609 Cu2+ + 0.0886878 L-Cysteine + 0.0253397 DATP + 0.0261638 DCTP + 0.0261638 DGTP + 0.0253397 DTTP + 0.000215957 Flavin adenine dinucleotide oxidized + 0.00650293 Fe2+ + 0.00756142 Fe3+ + 0.254849 L-Glutamine + 0.254849 L-Glutamate + 0.59329 Glycine + 0.208303 GTP + 47.0666 H2O + 0.0917461 L-Histidine + 0.281354 L-Isoleucine + 0.189029 Potassium + 0.436303 L-Leucine + 0.332324 L-Lysine + 0.148832 L-Methionine + 0.00840103 Magnesium + 0.000215957 5,10-Methylenetetrahydrofolate + 0.000669178 Mn2+ + 9.68419e-05 Menaquinol 8 + 0.00177318 Nicotinamide adenine dinucleotide + 0.000432883 Nicotinamide adenine dinucleotide phosphate + 0.179414 L-Phenylalanine + 0.214074 L-Proline + 0.000215957 Pyridoxal 5'-phosphate + 0.000215957 Riboflavin + 0.208977 L-Serine + 0.004201 Sulfate + 0.000215957 5,6,7,8-Tetrahydrofolate + 0.000215957 Thiamine diphosphate + 0.245675 L-Threonine + 0.0550478 L-Tryptophan + 0.133541 L-Tyrosine + 0.0968419 Undecaprenyl-diphospho-N-acetylmuramoyl-(N-acetylglucosamine)-L-ala-D-glu-meso-2,6-diaminopimeloyl-D-ala-D-ala + 0.139553 UTP + 0.409798 L-Valine + 0.000330231 Zinc => 52.2462 ADP + 52.2462 H+ + 52.242 Phosphate + 0.749462 Diphosphate